Subunit: TSEN15
Organism: Homo sapiens

Predicted complexes listed under this subunit:
1. RAB15, TSEN15, BTBD7 [hu.MAP3]
2. DGKQ, CACUL1, TSEN15, KBTBD4, BTBD7, KLHL14 [hu.MAP3]